A KEGG organism pathway
Organism: Methylomicrobium lacus (Prokaryotes > Bacteria > other Gammaproteobacteria > Methylomicrobium)
Derived from the reference map by orthology, which does not show that the pathway is active here.
Only part of this genome's gene assignments is listed here.

## Genes
  rnc (ACEPPP_00040): ribonuclease III [K03685; EC 3.1.26.3]
  ACEPPP_07450: PA4780 family RIO1-like protein kinase [K07178; EC 2.7.11.1]
  orn (ACEPPP_02080): oligoribonuclease [K13288; EC 3.1.-.-]

Name of this pathway: Ribosome biogenesis in eukaryotes - Methylomicrobium lacus
KEGG pathway mlau03008
Class: Genetic Information Processing > Translation

Ribosomes are the cellular factories responsible for making proteins. In eukaryotes, ribosome biogenesis involves the production and correct assembly of four rRNAs and about 80 ribosomal proteins. It requires hundreds of factors not present in the mature particle. In the absence of these proteins, ribosome biogenesis is stalled and cell growth is terminated even under optimal growth conditions. The primary pre-rRNA transcript is assembled into the 90S pre-ribosome, which contains both 40S and 60S assembly factors. Within this complex, the pre-rRNA is cleaved. pre-60S ribosomes are subjected to several sequential processing steps in the nucleoplasm involving numerous assembly intermediates before it is exported to the cytoplasm and matured into the 60S ribosomal subunit. The pre-40S ribosome is matured to the small ribosomal subunit in the cytoplasm by cleavage.
